EMBL GEMs Clostridium oryzae DSM 28571: genome-scale metabolic model of Clostridium oryzae DSM 28571
Built automatically with CarveMe from the RefSeq genome (Machado et al. 2018, PMID 30192979).

The model has 1407 reactions, 1036 metabolites and 737 genes. Metabolites by compartment: cytosol 728, extracellular space 162, periplasm 146.
The model file names no subsystems; reactions are grouped by the subsystem or pathway that their identifiers have in BiGG, VMH, KEGG or MetaCyc, so a group may be only a fragment of its pathway.

Subsystems (reactions, genes):
- Exchange and demand reactions: 163, 0
- Transport, Inner Membrane: 104, 36
- Cell Envelope Biosynthesis: 97, 51
- Glycerophospholipid metabolism: 94, 12
- Transport: 93, 116
- Alternate Carbon Metabolism: 92, 103
- Nucleotide Salvage Pathway: 91, 55
- Cofactor and Prosthetic Group Biosynthesis: 77, 64
- Transport, Outer Membrane Porin: 57, 2
- Transport, extracellular: 37, 26
- Membrane Lipid Metabolism: 35, 14
- Inorganic Ion Transport and Metabolism: 29, 13
- Arginine and proline metabolism: 27, 26
- Purine and Pyrimidine Biosynthesis: 22, 26
- Methionine Metabolism: 21, 19
- Tyrosine, Tryptophan, and Phenylalanine Metabolism: 21, 25
- Glycolysis / Gluconeogenesis: 19, 30
- Reactions with no subsystem: 15, 14
- Valine, leucine, and isoleucine metabolism: 14, 15
- Pentose phosphate pathway: 14, 13
- Histidine metabolism: 13, 15
- Murein Recycling: 12, 5
- Threonine and Lysine Metabolism: 11, 13
- Folate Metabolism: 11, 6
- Cysteine Metabolism: 10, 16
- Carbohydrates and related molecules: 10, 7
- Amino Acid Metabolism: 9, 7
- Transport, Outer Membrane: 9, 2
- Pyruvate metabolism: 9, 12
- Citric Acid Cycle: 9, 11
- Glycine and Serine Metabolism: 8, 11
- Alanine and Aspartate Metabolism: 8, 12
- Amino acids and related molecules: 7, 5
- Xylan Metabolism: 6, 4
- Aromatic Compounds Degradation, B Ketoadipate pathway: 5, 2
- Nitrogen metabolism: 5, 3
- Methylglyoxal Metabolism: 5, 7
- Pyrimidine metabolism: 5, 5
- Energy Metabolism: 5, 5
- Glucan Metabolism: 5, 4
- 4 hydroxyphenylacetate catabolism: 4, 1
- Lipids: 4, 1
- Nucleotide Metabolism: 4, 4
- Oxidative Phosphorylation: 4, 4
- Galactose metabolism: 4, 3
- Lipopolysaccharide Biosynthesis / Recycling: 4, 0
- Aromatic Acid Breakdown: 3, 2
- Lysine biosynthesis: 3, 2
- Glycerolipid metabolism: 3, 3
- Starch and sucrose metabolism: 3, 5
- Butanoate metabolism: 3, 3
- Folate biosynthesis: 3, 0
- Glyoxylate and dicarboxylate metabolism: 3, 2
- Glyoxylate Metabolism: 3, 3
- Mannan Metabolism: 3, 1
- Murein Biosynthesis: 3, 1
- Anaplerotic Reactions: 3, 3
- NAD Metabolism: 3, 4
- Tyrosine metabolism: 2, 0
- Fatty Acid Degradation: 2, 1
- 1 2 Propanediol Catabolism: 2, 1
- Purine metabolism: 2, 1
- Cellulose Metabolism: 2, 2
- cyanophycin metabolism: 2, 2
- Riboflavin metabolism: 2, 2
- Fatty Acid Metabolism: 2, 0
- Glutamate metabolism: 2, 3
- Putative Transporters: 2, 1
- Central Metabolism: 2, 2
- Laminarine Metabolism: 2, 3
- Biomass and maintenance functions: 2, 4
- ATP-driven transport: 2, 8
- Sulfur metabolism: 2, 0
- Benzoate degradation: 1, 1
- Vitamins & Cofactor Biosynthesis: 1, 1
- Thiamine metabolism: 1, 1
- IMP Biosynthesis: 1, 1
- Stickland Reaction: 1, 1
- Redox Metabolism: 1, 1
- Ubiquinone Biosynthesis: 1, 1
- Phenylalanine, tyrosine and tryptophan biosynthesis: 1, 2
- Glycine, serine and threonine metabolism: 1, 1
- Other Amino Acid Metabolism: 1, 0
- Fructose and mannose metabolism: 1, 1
- Phosphate and sulfur: 1, 0
- Membrane bioenergetics: 1, 1
- Nitrite metabolism: 1, 1
- Vitamins and Cofactor Biosynthesis: 1, 1
- Photosynthesis: 1, 2
- Nicotinate and nicotinamide metabolism: 1, 1
- Nitrate Reduction Pathway: 1, 0
- Starch metabolism: 1, 1
- Raffinose Metabolism: 1, 3
- Alternate Carbon source: 1, 1
- Nucleotides: 1, 2
- Cofactor Metabolism: 1, 0
- Glycogen and sucrose metabolism: 1, 1
- Alanine, aspartate and glutamate metabolism: 1, 1
- Oxidoreduction of electron transfer metabolites: 1, 0
- FUM transport: 1, 1
- Lipopolysaccharide biosynthesis: 1, 1
- Cofactor and Prosthetic Group Metabolism: 1, 2
- Glycine, serine, alanine, and threonine metabolism: 1, 1
- Nucleotide interconversion: 1, 0
- Tryptophan metabolism: 1, 3
- Aminosugar metabolism: 1, 1

Biomass reaction Biomass reaction: 0.000215957 10-Formyltetrahydrofolate + 0.497466 L-Alanine + 0.000215957 S-Adenosyl-L-methionine + 0.286451 L-Arginine + 0.233442 L-Asparagine + 0.233442 L-Aspartate + 52.4155 ATP + 0.00504062 Calcium + 0.00504062 Chloride + 0.000557809 Coenzyme A + 9.68419e-05 Co2+ + 0.129292 CTP + 0.000686609 Cu2+ + 0.0886878 L-Cysteine + 0.0253397 DATP + 0.0261638 DCTP + 0.0261638 DGTP + 0.0253397 DTTP + 0.000215957 Flavin adenine dinucleotide oxidized + 0.00650293 Fe2+ + 0.00756142 Fe3+ + 0.254849 L-Glutamine + 0.254849 L-Glutamate + 0.59329 Glycine + 0.208303 GTP + 47.0666 H2O + 0.0917461 L-Histidine + 0.281354 L-Isoleucine + 0.189029 Potassium + 0.436303 L-Leucine + 0.332324 L-Lysine + 0.148832 L-Methionine + 0.00840103 Magnesium + 0.000215957 5,10-Methylenetetrahydrofolate + 0.000669178 Mn2+ + 9.68419e-05 Menaquinol 8 + 0.00177318 Nicotinamide adenine dinucleotide + 0.000432883 Nicotinamide adenine dinucleotide phosphate + 0.179414 L-Phenylalanine + 0.214074 L-Proline + 0.000215957 Pyridoxal 5'-phosphate + 0.000215957 Riboflavin + 0.208977 L-Serine + 0.004201 Sulfate + 0.000215957 5,6,7,8-Tetrahydrofolate + 0.000215957 Thiamine diphosphate + 0.245675 L-Threonine + 0.0550478 L-Tryptophan + 0.133541 L-Tyrosine + 0.0968419 Undecaprenyl-diphospho-N-acetylmuramoyl-(N-acetylglucosamine)-L-ala-D-glu-meso-2,6-diaminopimeloyl-D-ala-D-ala + 0.139553 UTP + 0.409798 L-Valine + 0.000330231 Zinc => 52.2462 ADP + 52.2462 H+ + 52.242 Phosphate + 0.749462 Diphosphate